IMP biosynthesis via de novo pathway in Zymoseptoria tritici IPO323

Class: Purine metabolism. Proteins placed by automatic annotation (unreviewed entries).

Sub-pathway: IMP from 5-formamido-1-(5-phospho-D-ribosyl)imidazole-4-carboxamide
Step 1 of 1: IMP cyclohydrolase (EC 3.5.4.10); phosphoribosylaminoimidazolecarboxamide formyltransferase (EC 2.1.2.3). Genes: MYCGRDRAFT_86784 (F9XF92)
  IMP + H2O = 5-formamido-1-(5-phospho-D-ribosyl)imidazole-4-carboxamide [RHEA:18445]
  (6R)-10-formyltetrahydrofolate + 5-amino-1-(5-phospho-beta-D-ribosyl)imidazole-4-carboxamide = 5-formamido-1-(5-phospho-D-ribosyl)imidazole-4-carboxamide + (6S)-5,6,7,8-tetrahydrofolate [RHEA:22192]

Sub-pathway: N(1)-(5-phospho-D-ribosyl)glycinamide from 5-phospho-alpha-D-ribose 1-diphosphate
Step 1 of 2: amidophosphoribosyltransferase (EC 2.4.2.14). Genes: PUR (MYCGRDRAFT_100095, F9XAL1)
  5-phospho-beta-D-ribosylamine + L-glutamate + diphosphate = 5-phospho-alpha-D-ribose 1-diphosphate + L-glutamine + H2O [RHEA:14905]

Sub-pathway: N(2)-formyl-N(1)-(5-phospho-D-ribosyl)glycinamide from N(1)-(5-phospho-D-ribosyl)glycinamide (10-formyl THF route)
Step 1 of 1: phosphoribosylglycinamide formyltransferase 1 (EC 2.1.2.2). Genes: MYCGRDRAFT_73624 (F9XGD7)
  N(1)-(5-phospho-beta-D-ribosyl)glycinamide + (6R)-10-formyltetrahydrofolate = N(2)-formyl-N(1)-(5-phospho-beta-D-ribosyl)glycinamide + (6S)-5,6,7,8-tetrahydrofolate + H(+) [RHEA:15053]

Sub-pathway: 5-amino-1-(5-phospho-D-ribosyl)imidazole from N(2)-formyl-N(1)-(5-phospho-D-ribosyl)glycinamide
Step 1 of 2: phosphoribosylformylglycinamidine synthase (EC 6.3.5.3). Genes: MYCGRDRAFT_61816 (F9XII9)
  N(2)-formyl-N(1)-(5-phospho-beta-D-ribosyl)glycinamide + L-glutamine + ATP + H2O = 2-formamido-N(1)-(5-O-phospho-beta-D-ribosyl)acetamidine + L-glutamate + ADP + phosphate + H(+) [RHEA:17129]
Step 2 of 2: phosphoribosylformylglycinamidine cyclo-ligase (EC 6.3.3.1). Genes: MYCGRDRAFT_87000 (F9XHT2)
  2-formamido-N(1)-(5-O-phospho-beta-D-ribosyl)acetamidine + ATP = 5-amino-1-(5-phospho-beta-D-ribosyl)imidazole + ADP + phosphate + H(+) [RHEA:23032]

Sub-pathway: 5-amino-1-(5-phospho-D-ribosyl)imidazole-4-carboxylate from 5-amino-1-(5-phospho-D-ribosyl)imidazole (carboxylase route)
Step 1 of 1: phosphoribosylaminoimidazole carboxylase (EC 4.1.1.21). Genes: MYCGRDRAFT_73277 (F9XDP0)
  5-amino-1-(5-phospho-D-ribosyl)imidazole-4-carboxylate + H(+) = 5-amino-1-(5-phospho-beta-D-ribosyl)imidazole + CO2 [RHEA:10792]

Sub-pathway: 5-amino-1-(5-phospho-D-ribosyl)imidazole-4-carboxamide from 5-amino-1-(5-phospho-D-ribosyl)imidazole-4-carboxylate
Step 2 of 2: adenylosuccinate lyase (EC 4.3.2.2). Genes: MYCGRDRAFT_103679 (F9X6V2)
  (2S)-2-[5-amino-1-(5-phospho-beta-D-ribosyl)imidazole-4-carboxamido]succinate = 5-amino-1-(5-phospho-beta-D-ribosyl)imidazole-4-carboxamide + fumarate [RHEA:23920]
  N(6)-(1,2-dicarboxyethyl)-AMP = fumarate + AMP [RHEA:16853]

Not placed at a step:
Member: homoserine kinase (EC 2.7.1.39). Genes: MYCGRDRAFT_74864 (F9XI09)
  L-homoserine + ATP = O-phospho-L-homoserine + ADP + H(+) [RHEA:13985]
Other members. Genes: MYCGRDRAFT_51218 (F9XQ30)
